Coenzyme metabolism > phylloquinone biosynthesis > isochorismate synthase (ICS)
Miscanthus sinensis, MapMan bin assignment (PLAZA 5.0)

Identifier: 7.14.2
Parent bin: Coenzyme metabolism > phylloquinone biosynthesis

Genes assigned to this bin (2):
- Misin03G148800
- Misin04G167700
